One subsystem of AGORA2 Bifidobacterium scardovii JCM 12489, a genome-scale metabolic model of Bifidobacterium scardovii JCM 12489, version 2.01: 11 reactions and 13 genes.

1. 3-deoxy-D-arabino-heptulosonate 7-phosphate synthetase, EC 4.1.2.15
   D-Erythrose 4-phosphate + Water + Phosphoenolpyruvate => 2-Dehydro-3-deoxy-D-arabino-heptonate 7-phosphate + hydrogenphosphate  (cytosol)
   Genes: (g.239975.CDS.602 or g.239975.CDS.388) and unknown genes

2. 3-dehydroquinate synthase, EC 4.2.3.4
   2-Dehydro-3-deoxy-D-arabino-heptonate 7-phosphate => 3-Dehydroquinate + hydrogenphosphate  (cytosol)
   Genes: g.239975.CDS.1165

3. 3-dehydroquinate dehydratase, irreversible, EC 4.2.1.10
   3-Dehydroquinate => 3-Dehydroshikimate + Water  (cytosol)
   Genes: g.239975.CDS.1274

4. shikimate dehydrogenase, EC 1.1.1.25
   3-Dehydroshikimate + proton + Nicotinamide adenine dinucleotide phosphate - reduced <=> Nicotinamide adenine dinucleotide phosphate + Shikimate  (cytosol)
   Genes: g.239975.CDS.2182

5. shikimate kinase, EC 2.7.1.71
   ATP + Shikimate => ADP + proton + Shikimate 5-phosphate  (cytosol)
   Genes: g.239975.CDS.1165

6. 3-phosphoshikimate 1-carboxyvinyltransferase, EC 2.5.1.19
   Phosphoenolpyruvate + Shikimate 5-phosphate <=> 5-O-(1-Carboxyvinyl)-3-phosphoshikimate + hydrogenphosphate  (cytosol)
   Genes: g.239975.CDS.1493

7. chorismate synthase, EC 4.2.3.5
   5-O-(1-Carboxyvinyl)-3-phosphoshikimate => chorismate + hydrogenphosphate  (cytosol)
   Genes: g.239975.CDS.1044

8. L-arogenate:2-oxoglutarate aminotransferase, EC 2.6.1.57
   L-Arogenate + Oxaloacetate <=> L-aspartate + Prephenate  (cytosol)
   Genes: g.239975.CDS.2338 or (g.239975.CDS.85 or g.239975.CDS.154)

9. prephenate dehydratase, EC 4.2.1.51
   proton + Prephenate => Carbon dioxide + Water + keto-phenylpyruvate  (cytosol)
   Genes: g.239975.CDS.1286

10. Phenylalanine Transaminase, EC 2.6.1.1, 2.6.1.42, 2.6.1.5, 2.6.1.57, 2.6.1.58, 2.6.1.9
   2-Oxoglutarate + L-phenylalanine <=> L-glutamate + keto-phenylpyruvate  (cytosol)
   Genes: g.239975.CDS.2338 or ((g.239975.CDS.85 or g.239975.CDS.1191) and (g.239975.CDS.85 or g.239975.CDS.154))

11. L-Phenylalanine Carboxy-Lyase, EC 4.1.1.28, 4.1.1.53
   proton + L-phenylalanine => Carbon dioxide + 2-phenylethanamine  (cytosol)
   Genes: g.239975.CDS.1373

Genes: g.239975.CDS.1044, g.239975.CDS.602, g.239975.CDS.388, g.239975.CDS.1165, g.239975.CDS.1274, g.239975.CDS.2338, g.239975.CDS.85, g.239975.CDS.154, g.239975.CDS.1191, g.239975.CDS.1373, g.239975.CDS.1286, g.239975.CDS.1493, g.239975.CDS.2182

Subsystem: Phenylalanine metabolism